F511_05080 targets
Dorcoceras hygrometricum, PlantRegMap

Method: promoter scan with the factor's binding motif, no further support

Genes with the motif in their promoter (255):
F511_07645, F511_43437, F511_15239, F511_36868, F511_28328, F511_03216, F511_23184, F511_21714, F511_07400, F511_22687, F511_35842, F511_06890, F511_07312, F511_31400, F511_23638, F511_06007, F511_31770, F511_03288, F511_43528, F511_31542, F511_14224, F511_36702, F511_32531, F511_24031, F511_15536,
F511_42596, F511_41272, F511_24173, F511_38895, F511_12079, F511_19064, F511_31471, F511_27593, F511_44404, F511_20817, F511_44631, F511_31600, F511_32530, F511_29834, F511_30212, F511_41831, F511_29582, F511_32456, F511_40440, F511_21874, F511_22674, F511_01216, F511_20331, F511_25976, F511_06617,
F511_18679, F511_29772, F511_03758, F511_05809, F511_24570, F511_21047, F511_42389, F511_03570, F511_34569, F511_20812, F511_17386, F511_28333, F511_27521, F511_44940, F511_02666, F511_21551, F511_41109, F511_31899, F511_17192, F511_07058, F511_25204, F511_37665, F511_13142, F511_25074, F511_07318,
F511_38515, F511_04185, F511_11329, F511_38639, F511_05047, F511_06827, F511_34151, F511_43529, F511_47468, F511_03684, F511_02371, F511_03410, F511_29996, F511_33381, F511_16971, F511_02388, F511_05730, F511_08620, F511_29101, F511_31035, F511_27960, F511_18666, F511_36772, F511_01241, F511_03411,
F511_30873, F511_03925, F511_17834, F511_08193, F511_22598, F511_20586, F511_41938, F511_14010, F511_03016, F511_11809, F511_01858, F511_33792, F511_39890, F511_42863, F511_23933, F511_21579, F511_08199, F511_20089, F511_17759, F511_18406, F511_29060, F511_40051, F511_05960, F511_27458, F511_09657,
F511_12654, F511_21481, F511_03068, F511_39691, F511_03237, F511_31772, F511_33693, F511_36473, F511_34409, F511_38392, F511_30237, F511_43401, F511_21498, F511_02082, F511_45803, F511_44689, F511_13370, F511_06070, F511_34008, F511_28532, F511_40880, F511_45757, F511_32818, F511_23167, F511_36047,
F511_15197, F511_12976, F511_22069, F511_44062, F511_35572, F511_04933, F511_13795, F511_40845, F511_44443, F511_37983, F511_26772, F511_27668, F511_07746, F511_19621, F511_27347, F511_44941, F511_16320, F511_23693, F511_35486, F511_13330, F511_34174, F511_19009, F511_42777, F511_42124, F511_05115,
F511_00581, F511_05642, F511_06477, F511_19347, F511_42224, F511_26274, F511_14032, F511_15893, F511_36398, F511_04476, F511_22937, F511_03788, F511_41915, F511_29946, F511_08792, F511_09721, F511_33949, F511_13304, F511_31645, F511_18087, F511_18500, F511_47526, F511_17880, F511_01530, F511_02544,
F511_46358, F511_13474, F511_32596, F511_47747, F511_39282, F511_31017, F511_15708, F511_17596, F511_10743, F511_20434, F511_03749, F511_04216, F511_04932, F511_44791, F511_15373, F511_09833, F511_07202, F511_28363, F511_16593, F511_28041, F511_06470, F511_41986, F511_16887, F511_40249, F511_13143,
F511_04985, F511_06319, F511_06261, F511_15648, F511_15947, F511_31887, F511_00815, F511_16329, F511_30573, F511_39111, F511_08822, F511_05371, F511_09289, F511_12148, F511_38953, F511_21485, F511_43175, F511_11538, F511_41152, F511_14371, F511_43891, F511_30246, F511_08098, F511_01232, F511_29077,
F511_39075, F511_13328, F511_09106, F511_31700, F511_35342
